# Sphingolipid metabolism - Streptomyces albireticuli
KEGG pathway salj00600
Organism: Streptomyces albireticuli (Prokaryotes > Bacteria > Actinomycetota > Streptomyces)
Projected from a reference pathway through KEGG orthologs, so not all of it need apply to this organism.
Class: Metabolism > Lipid metabolism

Reactions
- Lactosylceramide => Glucosylceramide. Lactosylceramide + H2O <=> Glucosylceramide + D-Galactose (R03355, EC 3.2.1.23). Catalysed by beta-galactosidase: lacZ (SMD11_0725).
- Gangliotriaosylceramide-II3 sulfate => Lactosylceramide sulfate. Gangliotriaosylceramide-II3 sulfate + H2O <=> Lactosylceramide sulfate + N-Acetyl-D-galactosamine (R12963, EC 3.2.1.52). Catalysed by hexosaminidase: SMD11_2659, SMD11_4261, SMD11_4397.
- GM4 => Galactosylceramide. Galactosylceramide + N-Acetylneuraminate <=> GM4 + H2O (R04018, EC 3.2.1.18). Catalysed by sialidase-1: SMD11_1190.
- Globoside => alpha-D-Galactosyl-(1->4)-beta-D-galactosyl-(1->4)-beta-D-glucosyl-(1<->1)-ceramide. alpha-D-Galactosyl-(1->4)-beta-D-galactosyl-(1->4)-beta-D-glucosyl-(1<->1)-ceramide + N-Acetyl-D-galactosamine <=> Globoside + H2O (R04184, EC 3.2.1.52). Catalysed by hexosaminidase: SMD11_2659, SMD11_4261, SMD11_4397.
- N-Acetyl-D-galactosaminyl-(N-acetylneuraminyl)-D-galactosyl-D-glucosylceramide => GM3. N-Acetyl-D-galactosaminyl-(N-acetylneuraminyl)-D-galactosyl-D-glucosylceramide + H2O <=> GM3 + N-Acetyl-D-galactosamine (R04586, EC 3.2.1.52). Catalysed by hexosaminidase: SMD11_2659, SMD11_4261, SMD11_4397.
- GM3 => Lactosylceramide. Lactosylceramide + N-Acetylneuraminate <=> GM3 + H2O (R03491, EC 3.2.1.18). Catalysed by sialidase-1: SMD11_1190.
- GA2 => Lactosylceramide. GA2 + H2O <=> Lactosylceramide + N-Acetyl-D-galactosamine (R03492, EC 3.2.1.52). Catalysed by hexosaminidase: SMD11_2659, SMD11_4261, SMD11_4397.
